A KEGG organism pathway
Organism: Parasphingopyxis algicola (Prokaryotes > Bacteria > Alphaproteobacteria > Parasphingopyxis)
Derived from the reference map by orthology, which does not show that the pathway is active here.

Reactions:
  1-Acyl-sn-glycerol 3-phosphate => Phosphatidate. Phosphatidate + CoA <=> 1-Acyl-sn-glycerol 3-phosphate + Acyl-CoA (R02241, EC 2.3.1.51). Catalysed by 1-acyl-sn-glycerol-3-phosphate acyltransferase: HFP57_11680.
  1,2-Diacyl-sn-glycerol => Triacylglycerol. Triacylglycerol + CoA <=> 1,2-Diacyl-sn-glycerol + Acyl-CoA (R02251, EC 2.3.1.20). Catalysed by wax synthase / diacylglycerol O-acyltransferase: HFP57_15775.
  UDP-glucose => UDP-6-sulfoquinovose. UDP-glucose + Sulfite <=> UDP-6-sulfoquinovose + H2O (R05775, EC 3.13.1.1). Catalysed by UDP-sulfoquinovose synthase: HFP57_13685.
  Glycerol => sn-Glycerol 3-phosphate. ATP + Glycerol <=> ADP + sn-Glycerol 3-phosphate (R00847, EC 2.7.1.30). Catalysed by glycerol kinase: glpK (HFP57_05655).
  Acyl phosphate + sn-Glycerol 3-phosphate => 1-Acyl-sn-glycerol 3-phosphate. Acyl phosphate + sn-Glycerol 3-phosphate <=> 1-Acyl-sn-glycerol 3-phosphate + Orthophosphate (R12241, EC 2.3.1.275). Catalysed by acyl phosphate:glycerol-3-phosphate acyltransferase: plsY (HFP57_04965).
  Digalactosyl-diacylglycerol => 1,2-Diacyl-3-beta-D-galactosyl-sn-glycerol. Digalactosyl-diacylglycerol + H2O <=> 1,2-Diacyl-3-beta-D-galactosyl-sn-glycerol + D-Galactose (R04470, EC 3.2.1.22). Catalysed by alpha-galactosidase: HFP57_10280.
  1,2-Diacyl-sn-glycerol => 1,2-Diacyl-3-alpha-D-glucosyl-sn-glycerol. UDP-glucose + 1,2-Diacyl-sn-glycerol <=> UDP + 1,2-Diacyl-3-alpha-D-glucosyl-sn-glycerol (R10850, EC 2.4.1.337). Catalysed by 1,2-diacylglycerol 3-alpha-glucosyltransferase/glucuronosyltransferase: HFP57_00720.
  D-Glyceraldehyde <=> D-Glycerate. D-Glyceraldehyde + NAD+ + H2O <=> D-Glycerate + NADH + H+ (R01752, EC 1.2.1.3). Catalysed by aldehyde dehydrogenase (NAD+): HFP57_16005, HFP57_17805.
  Acyl-[acyl-carrier protein] => Acyl phosphate. Acyl-[acyl-carrier protein] + Orthophosphate <=> Acyl phosphate + Acyl-carrier protein (R12240, EC 2.3.1.274). Catalysed by phosphate acyltransferase: plsX (HFP57_09780).

The pathway described above: Glycerolipid metabolism - Parasphingopyxis algicola
KEGG pathway palg00561
Class: Metabolism > Lipid metabolism
